AGORA2 Rhizobium leguminosarum Vaf 108: Tryptophan metabolism
Organism: Rhizobium leguminosarum Vaf 108
10 reactions and 12 genes.

1. Acetyl Coenzyme A C-Acetyltransferase, EC 2.3.1.9
   2 Acetyl-CoA ⇌ Acetoacetyl-CoA + CoA  (cytosol)
   Genes: (BMW22_RS18770 or BMW22_RS28750 or BMW22_RS37315) or (BMW22_RS18770 or BMW22_RS22640 or BMW22_RS37315 or BMW22_RS28750 or BMW22_RS33005)
   Rhea 21039; KEGG R00238; MetaNetX MNXR95194

2. anthranilate synthase, EC 4.1.3.27
   chorismate + L-glutamine → anthranilate + L-glutamate + H+ + Pyruvate  (cytosol)
   Genes: BMW22_RS02925 and BMW22_RS02925
   MetaNetX MNXR32743

3. anthranilate phosphoribosyltransferase, EC 2.4.2.18
   anthranilate + 5-Phospho-alpha-D-ribose 1-diphosphate → Diphosphate + N-(5-Phospho-D-ribosyl)anthranilate  (cytosol)
   Genes: BMW22_RS08620
   MetaNetX MNXR68365

4. phosphoribosylanthranilate isomerase, EC 5.3.1.24
   N-(5-Phospho-D-ribosyl)anthranilate ⇌ 1-(2-Carboxyphenylamino)-1-deoxy-D-ribulose 5-phosphate  (cytosol)
   Genes: BMW22_RS21950
   MetaNetX MNXR4422

5. indole-3-glycerol-phosphate synthase, EC 4.1.1.48
   1-(2-Carboxyphenylamino)-1-deoxy-D-ribulose 5-phosphate + H+ → C-(3-Indolyl)-glycerol 3-phosphate + CO2 + H2O  (cytosol)
   Genes: BMW22_RS08615
   MetaNetX MNXR3091

6. tryptophan synthase (indoleglycerol phosphate), EC 4.2.1.20
   C-(3-Indolyl)-glycerol 3-phosphate + L-serine → Glyceraldehyde 3-phosphate + H2O + L-tryptophan  (cytosol)
   Genes: BMW22_RS21945 and BMW22_RS21940
   MetaNetX MNXR7565

7. (1S,2R)-1-C-(indol-3-yl)glycerol 3-phosphate, EC 4.2.1.20
   C-(3-Indolyl)-glycerol 3-phosphate ⇌ Glyceraldehyde 3-phosphate + Indole  (cytosol)
   Genes: BMW22_RS21945 and BMW22_RS21940
   MetaNetX MNXR9546

8. tryptophan synthase (indole), EC 4.2.1.122, 4.2.1.20
   Indole + L-serine → H2O + L-tryptophan  (cytosol)
   Genes: BMW22_RS21940 and BMW22_RS21945

9. L-Tryptophan Decarboxy-Lyase, EC 4.1.1.28
   H+ + L-tryptophan → CO2 + Tryptamine  (cytosol)
   Genes: BMW22_RS05890
   Rhea 30342; KEGG R00685; MetaNetX MNXR101250

10. anthranilate synthase 2, EC 4.1.3.27
   chorismate + Ammonium → anthranilate + H2O + H+ + Pyruvate  (cytosol)
   Genes: BMW22_RS02925 and BMW22_RS02925
   MetaNetX MNXR81688

Genes: BMW22_RS18770, BMW22_RS28750, BMW22_RS37315, BMW22_RS22640, BMW22_RS33005, BMW22_RS08620, BMW22_RS02925, BMW22_RS08615, BMW22_RS05890, BMW22_RS21950, BMW22_RS21945, BMW22_RS21940